Pathway: One carbon pool by folate - Tetrahymena thermophila
KEGG pathway tet00670
Organism: Tetrahymena thermophila (Eukaryotes > Protists > Alveolates > Ciliates)
Projected from a reference pathway through KEGG orthologs, so not all of it need apply to this organism.
Class: Metabolism > Metabolism of cofactors and vitamins

## Cysteine biosynthesis, homocysteine + serine => cysteine (module M00338, complete in this genome)
1. L-Serine + L-Homocysteine => L-Cystathionine. L-Serine + L-Homocysteine <=> L-Cystathionine + H2O (R01290, EC 4.2.1.22). Catalysed by cystathionine beta-synthase: TTHERM_00558300.
2. L-Cystathionine => L-Cysteine. L-Cystathionine + H2O <=> L-Cysteine + Ammonia + 2-Oxobutanoate (R01001, EC 4.4.1.1). Catalysed by cystathionine gamma-lyase: TTHERM_00052400.

## Methionine degradation (module M00035, partly present)
1. L-Methionine => S-Adenosyl-L-methionine. Orthophosphate + Diphosphate + S-Adenosyl-L-methionine <=> ATP + L-Methionine + H2O (R00177, EC 2.5.1.6). Catalysed by S-adenosylmethionine synthetase: TTHERM_00444470.
2. S-Adenosyl-L-methionine => S-Adenosyl-L-homocysteine. Reaction R04858. No gene is listed for this step.
3. S-Adenosyl-L-homocysteine => L-Homocysteine. S-Adenosyl-L-homocysteine + H2O <=> Adenosine + L-Homocysteine (R00192, EC 3.13.2.1). Catalysed by adenosylhomocysteinase: TTHERM_00353280.
4. L-Serine + L-Homocysteine => L-Cystathionine. Reaction R01290 (TTHERM_00558300), as in step 1 of module M00338.

## Further reactions
- Tetrahydrofolate <=> 5,10-Methylenetetrahydrofolate. 5,10-Methylenetetrahydrofolate + Glycine + H2O <=> Tetrahydrofolate + L-Serine (R00945, EC 2.1.2.1). Catalysed by glycine hydroxymethyltransferase: TTHERM_00193410, TTHERM_00463450.
- Betaine aldehyde => Betaine. Betaine aldehyde + NAD+ + H2O <=> Betaine + NADH + 2 H+ (R02565, EC 1.2.1.8). Catalysed by aldehyde dehydrogenase family 7 member A1: TTHERM_00678220.
- Betaine aldehyde => Betaine. Betaine aldehyde + NADP+ + H2O <=> Betaine + NADPH + 2 H+ (R02566, EC 1.2.1.8). Catalysed by aldehyde dehydrogenase family 7 member A1: TTHERM_00678220.
- Tetrahydrofolate <=> 5,10-Methylenetetrahydrofolate. [Protein]-S8-aminomethyldihydrolipoyllysine + Tetrahydrofolate <=> Dihydrolipoylprotein + 5,10-Methylenetetrahydrofolate + Ammonia (R04125, EC 2.1.2.10). Catalysed by glycine cleavage system T protein (aminomethyltransferase): TTHERM_000499375.
- 5,10-Methylenetetrahydrofolate <=> Dihydrofolate. dUMP + 5,10-Methylenetetrahydrofolate <=> Dihydrofolate + dTMP (R02101, EC 2.1.1.45). Catalysed by dihydrofolate reductase / thymidylate synthase: TTHERM_00312120.
- Dihydrofolate <=> Tetrahydrofolate. Tetrahydrofolate + NAD+ <=> Dihydrofolate + NADH + H+ (R00936, EC 1.5.1.3). Catalysed by dihydrofolate reductase / thymidylate synthase: TTHERM_00312120.
- Dihydrofolate <=> Tetrahydrofolate. Tetrahydrofolate + NADP+ <=> Dihydrofolate + NADPH + H+ (R00939, EC 1.5.1.3). Catalysed by dihydrofolate reductase / thymidylate synthase: TTHERM_00312120.
- 5,10-Methenyltetrahydrofolate => Folinic acid. Folinic acid <=> 5,10-Methenyltetrahydrofolate + H2O (R02300, EC 2.1.2.10). Catalysed by glycine cleavage system T protein (aminomethyltransferase): TTHERM_000499375.
- Folate => Tetrahydrofolate. Tetrahydrofolate + 2 NAD+ <=> Folate + 2 NADH + 2 H+ (R00937, EC 1.5.1.3). Catalysed by dihydrofolate reductase / thymidylate synthase: TTHERM_00312120.
- Folate => Tetrahydrofolate. Tetrahydrofolate + 2 NADP+ <=> Folate + 2 NADPH + 2 H+ (R00940, EC 1.5.1.3). Catalysed by dihydrofolate reductase / thymidylate synthase: TTHERM_00312120.
- Folate <=> Dihydrofolate. Dihydrofolate + NAD+ <=> Folate + NADH + H+ (R02235, EC 1.5.1.3). Catalysed by dihydrofolate reductase / thymidylate synthase: TTHERM_00312120.
- Folate <=> Dihydrofolate. Dihydrofolate + NADP+ <=> Folate + NADPH + H+ (R02236, EC 1.5.1.3). Catalysed by dihydrofolate reductase / thymidylate synthase: TTHERM_00312120.

## Other genes on the map
- TTHERM_00794020: glycine dehydrogenase [decarboxylating] protein [K00281; EC 1.4.4.2]
- TTHERM_00043870: dihydrolipoyl dehydrogenase [K00382; EC 1.8.1.4]
- TTHERM_00058850: glycine cleavage system H protein [K02437]
- TTHERM_00784420: glycine cleavage system H protein [K02437]

## Compounds on the reference map, across all species
Tetrahydrofolate; 5,10-Methylenetetrahydrofolate; 10-Formyltetrahydrofolate; Dihydrofolate; 5-Methyltetrahydrofolate; 5,10-Methenyltetrahydrofolate; Folate; 5-Formiminotetrahydrofolate; Folinic acid

## Modules complete in this genome
- Cysteine biosynthesis, homocysteine + serine => cysteine (M00338)
- Glycine cleavage system (M00621)

## Related pathways
- Folate biosynthesis
